Organism: Eucalyptus grandis
Source: MapMan bin assignment (PLAZA 5.0)

Genes assigned to this bin (2):
- LOC104433094 (U1 small nuclear ribonucleoprotein C)
- Eucgr.A00286

MapMan bin: RNA processing > pre-mRNA splicing > U2-type-intron-specific major spliceosome > U1 small nuclear ribonucleoprotein particle (snRNP) > protein factor (U1C)
Identifier: 16.2.1.1.3
Parent bin: RNA processing > pre-mRNA splicing > U2-type-intron-specific major spliceosome > U1 small nuclear ribonucleoprotein particle (snRNP)
